DUMP biosynthesis in Actinomycetospora cinnamomea

Class: Pyrimidine metabolism. Proteins placed by automatic annotation (unreviewed entries).

Sub-pathway: dUMP from dCTP (dUTP route)
Step 2 of 2: dUTP diphosphatase (EC 3.6.1.23). Genes: dut (C8D89_101126, A0A2U1FQ79)
  dUTP + H2O = dUMP + diphosphate + H(+) [RHEA:10248]
